Oxidoreductases: acting on other nitrogenous compounds as donors (EC 1.7) in the metabolic network rhea_ALIF1 of Aliivibrio fischeri (strain ATCC 700601 / ES114) (Vibrio fischeri)

- nitrite reductase (cytochrome; ammonia-forming): nitrite + 6 Fe(II)-[cytochrome c] <=> 6 Fe(III)-[cytochrome c] + NH4(+) + 2 H2O [generic compartment 1]. Genes: nrfA. EC 1.7.2.2
- preQ1 synthase: 7-aminomethyl-7-carbaguanine + 2 NADP(+) <=> 2 NADPH + 3 H(+) + 7-cyano-7-carbaguanine [generic compartment 1]. Genes: queF. EC 1.7.1.13
- GMP reductase: GMP + NADPH + 2 H(+) <=> IMP + NADP(+) + NH4(+) [generic compartment 1]. Genes: VF_RS16935. EC 1.7.1.7
- hydroxylamine reductase: AH2 + hydroxylamine <=> A + NH4(+) + H2O [generic compartment 1]. Genes: hcp. EC 1.7.99.1
